# Vesicle trafficking > post-Golgi trafficking > vesicle tethering > GARP/EARP complexes > GARP-specific component VPS54

Organism: Digitaria exilis
Source: MapMan bin assignment (PLAZA 5.0)

Genes assigned to this bin (2):
- Dexi7A01G0001140
- Dexi7B01G0002080

Identifier: 22.3.4.8.4
Parent bin: Vesicle trafficking > post-Golgi trafficking > vesicle tethering > GARP/EARP complexes
